RNPC3
Organism: Homo sapiens
Evidence: text mining, prediction, high-throughput screens or automatic expansion of pathway diagrams; not curated as such by hand
Identifier: Q96LT9
Protein name: RNA-binding region-containing protein 3

Text-mined or predicted regulation:
1. Transcription factors without a cited paper, each regulates transcription of RNPC3: ETS1, STAT1 [PAZAR, DoRothEA confidence D]